Organism: Spirodela polyrhiza
Source: MapMan bin assignment (MapMan store resource 545)

Genes assigned to this bin (3):
- spipo11g0011900
- spipo11g0012000
- spipo11g0012100

MapMan bin: Vesicle trafficking > endocytic trafficking > clathrin-independent machinery > adapter protein (Flotillin)
Identifier: 22.3.4.1
Parent bin: Vesicle trafficking > endocytic trafficking > clathrin-independent machinery
